Purine nucleoside salvage in Epilithonimonas zeae

Class: Purine metabolism. Proteins placed by automatic annotation (unreviewed entries).

Other members. Genes: SAMN05444409_3364 (A0A1N6J7G4)
